# External stimuli response

Organism: Pisum sativum
Source: MapMan bin assignment (PLAZA 5.0)

External stimuli response > light (56):
- Psat5g145920
- Psat1g146560
- Psat4g159720
- Psat2g124360
- Psat2g185080
- Psat4g133520
- Psat5g181280
- Psat6g190640
- Psat2g120280
- Psat4g139400
- Psat4g111600
- Psat3g150440
- Psat5g025080
- Psat7g221520
- Psat4g205040
- Psat5g257360
- Psat7g184240
- Psat7g007600
- Psat6g081160
- Psat2g050760
- Psat1g161560
- Psat4g134160
- Psat1g037200
- Psat4g131840
- Psat6g105320
- Psat6g115280
- Psat5g059160
- Psat3g150400
- Psat3g053840
- Psat3g022200
- Psat2g072040
- Psat6g155920
- Psat6g156640
- Psat5g115640
- Psat7g038600
- Psat5g162600
- Psat6g072520
- Psat1g188160
- Psat3g033520
- Psat4g054600
- Psat5g003720
- Psat3g083040
- Psat3g137360
- Psat5g054400
- Psat4g123480
- Psat2g086920
- Psat0s1809g0080
- Psat6g016800
- Psat6g064800
- Psat3g145920
- Psat3g070440
- Psat2g025120
- Psat5g292760
- Psat5g281640
- Psat7g044560
- Psat2g115240

External stimuli response > symbiont (45):
- Psat0s1505g0120
- Psat0s741g0280
- Psat1g180880
- Psat4g199480
- Psat1g222280
- Psat3g088720
- Psat2g077640
- Psat3g196760
- Psat2g134240
- Psat2g162560
- Psat1g195480
- Psat1g090680
- Psat6g222800
- Psat7g208800
- Psat7g135600
- Psat4g090800
- Psat6g197400
- Psat2g162600
- Psat5g113400
- Psat3g000200
- Psat7g001080
- Psat1g069680
- Psat2g001120
- Psat3g177000
- Psat7g015040
- Psat5g291840
- Psat1g078600
- Psat2g024920
- Psat2g142200
- Psat6g039280
- Psat0s1394g0040
- Psat0s217g0040
- Psat4g169800
- Psat1g160440
- Psat4g064800
- Psat6g113560
- Psat0s498g0160
- Psat4g141880
- Psat6g102960
- Psat2g024880
- Psat5g133360
- Psat0s4340g0040
- Psat4g129600
- Psat1g095400
- Psat7g071800

External stimuli response > virus (22):
- Psat0s3731g0120
- Psat1g009440
- Psat1g181880
- Psat2g046360
- Psat2g046720
- Psat2g171640
- Psat2g174040
- Psat3g054640
- Psat3g054680
- Psat3g168000
- Psat4g007240
- Psat4g078280
- Psat5g121040
- Psat6g006520
- Psat6g095600
- Psat6g107400
- Psat6g131440
- Psat6g143880
- Psat6g173360
- Psat7g009120
- Psat7g087360
- Psat7g099160

External stimuli response > multi-stress (2):
- Psat1g153880
- Psat3g022920

External stimuli response > carbon dioxide (5):
Psat4g003560, Psat1g057920, Psat6g096040, Psat4g056320, Psat2g180040

External stimuli response > gravity (16):
Psat3g162720, Psat6g194080, Psat3g185960, Psat6g069240, Psat3g116720, Psat5g017720, Psat0s280g0040, Psat2g112160, Psat5g290440, Psat2g135120, Psat4g167720, Psat1g099400, Psat4g120640, Psat1g139680, Psat6g225760, Psat0s2268g0040

External stimuli response > temperature (30):
Psat3g200800, Psat0s2340g0040, Psat0ss26108g0040, Psat1g069480, Psat0s3917g0040, Psat1g103600, Psat4g135400, Psat6g201400, Psat1g103520, Psat4g050520, Psat1g191560, Psat1g161560, Psat0s3033g0160, Psat7g155320, Psat5g037280, Psat1g002240, Psat1g103680, Psat0s641g0080, Psat0s4583g0080, Psat5g054640, Psat4g100480, Psat4g159160, Psat4g047480, Psat7g170680, Psat1g115640,
Psat2g137960, Psat3g093840, Psat0s4583g0040, Psat1g106640, Psat1g103920

External stimuli response > drought (2):
Psat0s2583g0040, Psat4g044640

External stimuli response > salinity (8):
- Psat4g189600
- Psat7g085560
- Psat6g020760
- Psat5g122120
- Psat5g105320
- Psat1g151360
- Psat7g082120
- Psat2g040920

External stimuli response > toxic compounds (19):
Psat1g188520, Psat2g151400, Psat2g153680, Psat2g153800, Psat2g153840, Psat3g041600, Psat3g048320, Psat3g055600, Psat3g057120, Psat3g140160, Psat3g150320, Psat4g100800, Psat5g224760, Psat6g125040, Psat6g125080, Psat6g240120, Psat7g155120, Psat7g169720, Psat7g239160

External stimuli response > damage (9):
- Psat1g093480
- Psat1g100280
- Psat4g100680
- Psat5g046760
- Psat5g065520
- Psat5g065600
- Psat5g299600
- Psat6g171960
- Psat7g153680

External stimuli response > pathogen (171):
Psat5g289040, Psat2g013360, Psat4g088600, Psat6g103440, Psat4g205640, Psat3g047600, Psat5g151240, Psat4g048960, Psat4g206360, Psat5g057240, Psat7g091800, Psat4g125960, Psat3g078800, Psat4g203560, Psat7g045480, Psat5g251160, Psat6g048520, Psat3g043240, Psat6g071880, Psat0s1224g0040, Psat0s3712g0120, Psat5g111560, Psat2g024320, Psat7g053720, Psat3g079000,
Psat4g018680, Psat5g274520, Psat7g049080, Psat4g145360, Psat0s1670g0080, Psat4g117840, Psat7g161680, Psat7g011400, Psat6g202920, Psat3g013600, Psat4g206480, Psat4g130080, Psat1g049920, Psat7g164320, Psat7g053760, Psat0ss7890g0160, Psat7g040440, Psat4g186000, Psat4g133360, Psat1g080880, Psat4g018200, Psat2g054280, Psat4g205480, Psat6g048560, Psat5g073360,
Psat4g206440, Psat4g205720, Psat0s6466g0040, Psat1g177920, Psat1g022360, Psat1g119160, Psat0s3979g0240, Psat0s3049g0040, Psat2g119360, Psat2g013440, Psat2g115480, Psat7g162760, Psat1g120000, Psat3g153320, Psat4g112680, Psat3g148160, Psat7g122520, Psat2g013480, Psat4g130120, Psat5g284720, Psat5g250840, Psat0ss7890g0040, Psat4g205320, Psat7g239760, Psat4g056120,
Psat7g094320, Psat7g233200, Psat4g211880, Psat3g107040, Psat5g251880, Psat5g111600, Psat3g047240, Psat7g161480, Psat1g218160, Psat4g136200, Psat6g011280, Psat4g011160, Psat3g123560, Psat4g182800, Psat1g036680, Psat5g108760, Psat4g112280, Psat7g239600, Psat1g069000, Psat5g251040, Psat7g094360, Psat3g069920, Psat5g025320, Psat4g145320, Psat6g011240,
Psat3g190440, Psat2g115400, Psat4g203640, Psat6g202120, Psat0s3432g0160, Psat3g126480, Psat1g079200, Psat5g220360, Psat4g184880, Psat7g247720, Psat0s2347g0040, Psat7g122480, Psat0s1360g0040, Psat7g216080, Psat1g133080, Psat4g208320, Psat6g188560, Psat4g185960, Psat5g242600, Psat3g013560, Psat0ss7890g0080, Psat3g176480, Psat6g177240, Psat1g218080, Psat5g123760,
Psat2g052560, Psat4g112360, Psat4g112240, Psat7g118360, Psat0s1947g0080, Psat7g041040, Psat0s1748g0200, Psat1g177320, Psat6g195800, Psat1g118600, Psat7g094840, Psat4g205520, Psat2g052240, Psat1g208680, Psat7g011360, Psat1g050000, Psat4g206040, Psat4g088680, Psat2g049760, Psat7g088120, Psat5g201600, Psat3g063440, Psat1g079960, Psat4g003480, Psat5g057280,
Psat2g115360, Psat4g206080, Psat5g024080, Psat7g247640, Psat5g107640, Psat2g013520, Psat4g088480, Psat2g024280, Psat1g144880, Psat1g145080, Psat1g217960, Psat5g204720, Psat2g001560, Psat7g095440, Psat4g112000, Psat1g079240, Psat1g120400, Psat3g139680, Psat5g112080, Psat1g135840, Psat0s2917g0160

Identifier: 26
Child terms with annotated genes: External stimuli response > light (56); External stimuli response > symbiont (45); External stimuli response > virus (22); External stimuli response > multi-stress (2); External stimuli response > carbon dioxide (5); External stimuli response > gravity (16); External stimuli response > temperature (30); External stimuli response > drought (2); External stimuli response > salinity (8); External stimuli response > toxic compounds (19); External stimuli response > damage (9); External stimuli response > pathogen (171)
